One subsystem of EMBL GEMs Polaribacter dokdonensis DSW 5, a genome-scale metabolic model of Polaribacter dokdonensis DSW 5: 3 reactions and 3 genes.
The model file names no subsystems; reactions are grouped by the subsystem or pathway that their identifiers have in BiGG, VMH, KEGG or MetaCyc, so a group may be only a fragment of its pathway.

reaction | equation | compartment | EC | gene rule | PMID
L-alanine dehydrogenase | L-Alanine + H2O + NAD+ → H+ + NADH + Ammonium + Pyruvate | cytosol | 1.4.1.1 | WP_053974772.1 or WP_053974787.1 | -
PUTA3 | L-Glutamate 5-semialdehyde + H2O + NAD+ → L-Glutamate + 2 H+ + NADH | cytosol | 1.2.1.88 | WP_053974850.1 | -
Phosphoserine:homoserine phosphotransferase | L-Homoserine + O-Phospho-L-serine → O-Phospho-L-homoserine + L-Serine | cytosol | - | - | -

Subsystem: Amino Acid Metabolism